UMP biosynthesis via de novo pathway in Kitasatospora cheerisanensis KCTC 2395

Class: Pyrimidine metabolism. Proteins placed by automatic annotation (unreviewed entries).

Sub-pathway: (S)-dihydroorotate from bicarbonate
Step 1 of 3: carbamoyl-phosphate synthase (glutamine-hydrolyzing) (EC 6.3.5.5); glutaminase (EC 3.5.1.2). Genes: carA (KCH_13630, A0A066Z077)
  hydrogencarbonate + L-glutamine + 2 ATP + H2O = carbamoyl phosphate + L-glutamate + 2 ADP + phosphate + 2 H(+) [RHEA:18633]
  L-glutamine + H2O = L-glutamate + NH4(+) [RHEA:15889]
Step 1 of 3: carbamoyl-phosphate synthase (glutamine-hydrolyzing) (EC 6.3.5.5); carbamoyl-phosphate synthase (ammonia) (EC 6.3.4.16). Genes: carB (KCH_13620, A0A066Z9B6)
  hydrogencarbonate + L-glutamine + 2 ATP + H2O = carbamoyl phosphate + L-glutamate + 2 ADP + phosphate + 2 H(+) [RHEA:18633]
  hydrogencarbonate + NH4(+) + 2 ATP = carbamoyl phosphate + 2 ADP + phosphate + 2 H(+) [RHEA:18029]
Step 2 of 3: aspartate carbamoyltransferase (EC 2.1.3.2). Genes: pyrB (KCH_13660, A0A066Z9T1)
  carbamoyl phosphate + L-aspartate = N-carbamoyl-L-aspartate + phosphate + H(+) [RHEA:20013]
Step 3 of 3: dihydroorotase (EC 3.5.2.3). Genes: pyrC (KCH_13650, A0A066Z3U5)
  (S)-dihydroorotate + H2O = N-carbamoyl-L-aspartate + H(+) [RHEA:24296]

Sub-pathway: orotate from (S)-dihydroorotate (quinone route)
Step 1 of 1: dihydroorotate dehydrogenase (quinone) (EC 1.3.5.2). Genes: pyrD (KCH_13610, A0A066Z9S5)
  (S)-dihydroorotate + a quinone = orotate + a quinol [RHEA:30187]

Sub-pathway: UMP from orotate
Step 1 of 2: orotate phosphoribosyltransferase (EC 2.4.2.10). Genes: pyrE (KCH_38750, A0A066YVS0)
  orotidine 5'-phosphate + diphosphate = orotate + 5-phospho-alpha-D-ribose 1-diphosphate [RHEA:10380]
Step 2 of 2: orotidine-5'-phosphate decarboxylase (EC 4.1.1.23). Genes: pyrF (KCH_13600, A0A066Z3U0)
  orotidine 5'-phosphate + H(+) = UMP + CO2 [RHEA:11596]
